RNA biosynthesis > RNA polymerase II-dependent transcription > transcription termination
Beta vulgaris, MapMan bin assignment (PLAZA 5.0)

Identifier: 15.3.6
Parent bin: RNA biosynthesis > RNA polymerase II-dependent transcription
Child terms with annotated genes: RNA biosynthesis > RNA polymerase II-dependent transcription > transcription termination > helicase (SEN1) (1); RNA biosynthesis > RNA polymerase II-dependent transcription > transcription termination > R-loop removal (8)

RNA biosynthesis > RNA polymerase II-dependent transcription > transcription termination > helicase (SEN1) (1):
EL10Ac7g18133

RNA biosynthesis > RNA polymerase II-dependent transcription > transcription termination > R-loop removal (8):
EL10Ac2g02612, EL10Ac2g03377, EL10Ac3g05889, EL10Ac3g07419, EL10Ac4g09078, EL10Ac6g13730, EL10Ac8g18637, EL10As5g23493
